Organism: Capsicum annuum
Source: MapMan bin assignment (PLAZA 5.0)

Genes assigned to this bin (2):
- CAN.G100.31
- CAN.G419.15

MapMan bin: Cell wall organisation > sporopollenin > biosynthesis > tetraketide alpha-pyrone reductase (TKPR)
Identifier: 21.8.1.6
Parent bin: Cell wall organisation > sporopollenin > biosynthesis
